Protein processing in endoplasmic reticulum - Candidatus Kuenenia stuttgartensis
KEGG pathway kst04141
Organism: Candidatus Kuenenia stuttgartensis (Prokaryotes > Bacteria > Planctomycetota > Kuenenia)
Projected from a reference pathway through KEGG orthologs, so not all of it need apply to this organism.
Only part of this genome's gene assignments is listed here.
Class: Genetic Information Processing > Folding, sorting and degradation

The endoplasmic reticulum (ER) is a subcellular organelle where proteins are folded with the help of lumenal chaperones. Newly synthesized peptides enter the ER via the sec61 pore and are glycosylated. Correctly folded proteins are packaged into transport vesicles that shuttle them to the Golgi complex. Misfolded proteins are retained within the ER lumen in complex with molecular chaperones. Proteins that are terminally misfolded bind to BiP and are directed toward degradation through the proteasome in a process called ER-associated degradation (ERAD). Accumulation of misfolded proteins in the ER causes ER stress and activates a signaling pathway called the unfolded protein response (UPR). In certain severe situations, however, the protective mechanisms activated by the UPR are not sufficient to restore normal ER function and cells die by apoptosis.

Genes:
* hsp21 (KSMBR1_0600): hypothetical protein [K13993]
* hsp1 (KSMBR1_0601): hypothetical protein [K13993]
* hsp2 (KSMBR1_0602): hypothetical protein [K13993]
* hsp_2 (KSMBR1_2246): hypothetical protein [K13993]
* hsp_4 (KSMBR1_2730): strongly similar to small heat shock protein [K13993]
* KSMBR1_4083: hypothetical protein [K13993]
